Pathway: Lysine degradation - Kerstersia gyiorum
KEGG pathway kgy00310
Organism: Kerstersia gyiorum (Prokaryotes > Bacteria > Betaproteobacteria > Kerstersia)
Genes are placed on KEGG's reference pathway by orthology. The organism may not use every step.
Class: Metabolism > Amino acid metabolism

[Reactions]
- 5-Oxopentanoate <=> Glutarate. 5-Oxopentanoate + NAD+ + H2O <=> Glutarate + NADH + H+ (R02401, EC 1.2.1.20). Catalysed by succinate-semialdehyde dehydrogenase / glutarate-semialdehyde dehydrogenase: EHF36_15890, EHF36_07715.
- Crotonoyl-CoA => (S)-3-Hydroxybutanoyl-CoA. (S)-3-Hydroxybutanoyl-CoA <=> Crotonoyl-CoA + H2O (R03026, EC 4.2.1.17). Catalysed by 3-hydroxyacyl-CoA dehydrogenase / enoyl-CoA hydratase / 3-hydroxybutyryl-CoA epimerase: EHF36_02285.
- (S)-3-Hydroxybutanoyl-CoA <=> Acetoacetyl-CoA. (S)-3-Hydroxybutanoyl-CoA + NAD+ <=> Acetoacetyl-CoA + NADH + H+ (R01975, EC 1.1.1.35). Catalysed by 3-hydroxyacyl-CoA dehydrogenase: EHF36_10590; 3-hydroxyacyl-CoA dehydrogenase / enoyl-CoA hydratase / 3-hydroxybutyryl-CoA epimerase: EHF36_02285.
- Acetoacetyl-CoA => Acetyl-CoA. 2 Acetyl-CoA <=> CoA + Acetoacetyl-CoA (R00238, EC 2.3.1.9). Catalysed by acetyl-CoA C-acetyltransferase: EHF36_09940, EHF36_02280, EHF36_07865, EHF36_03770.
- L-Lysine <=> D-Lysine (R00460, EC 5.1.1.10). Catalysed by amino-acid racemase: EHF36_12245, EHF36_13325.
- D-Lysine <=> 6-Amino-2-oxohexanoate (R13034). Catalysed by D-lysine oxidase: EHF36_07990.
- (R)-2-Hydroxyglutarate <=> 2-Oxoglutarate (R13036, EC 1.1.-.-). Catalysed by (R)-2-hydroxyglutarate dehydrogenase: EHF36_09200.
- [Dihydrolipoyllysine-residue succinyltransferase] S-glutaryldihydrolipoyllysine => Glutaryl-CoA. Glutaryl-CoA + Enzyme N6-(dihydrolipoyl)lysine <=> CoA + [Dihydrolipoyllysine-residue succinyltransferase] S-glutaryldihydrolipoyllysine (R02571, EC 2.3.1.61). Catalysed by 2-oxoglutarate dehydrogenase E2 component (dihydrolipoamide succinyltransferase): odhB (EHF36_11545).
- Enzyme N6-(dihydrolipoyl)lysine => Enzyme N6-(lipoyl)lysine. Enzyme N6-(dihydrolipoyl)lysine + NAD+ <=> Enzyme N6-(lipoyl)lysine + NADH + H+ (R07618, EC 1.8.1.4). Catalysed by dihydrolipoyl dehydrogenase: lpdA (EHF36_08795), EHF36_08860, lpdA (EHF36_11540).
- D-Lysine <=> 6-Amino-2-oxohexanoate. D-Lysine + 2-Oxo acid <=> 6-Amino-2-oxohexanoate + D-Amino acid (R02851, EC 2.6.1.21). Catalysed by D-alanine transaminase: EHF36_15960.
